Nitrogen metabolism in Trichoderma longibrachiatum ATCC 18648

Class: Energy metabolism. Proteins placed by automatic annotation (unreviewed entries).

Member: glutamate synthase (NADH) (EC 1.4.1.14). Genes: M440DRAFT_1425158 (A0A2T4BV52)
  2 L-glutamate + NAD(+) = L-glutamine + 2-oxoglutarate + NADH + H(+) [RHEA:13753]
Other members. Genes: M440DRAFT_1038948 (A0A2T4BP74)
